MapMan bin: Phytohormone action > ethylene > perception and signal transduction > EIN2-stabilizing factor (MHZ3)
Species: Tarenaya hassleriana
Database: MapMan bin assignment (PLAZA 5.0)
Identifier: 11.5.2.7
Parent bin: Phytohormone action > ethylene > perception and signal transduction

Genes assigned to this bin (2):
- THA.LOC104806374
- THA.LOC104813841
